A KEGG organism pathway
Organism: Ptychodera flava (Eukaryotes > Animals > other Deuterostomes > Hemichordates)
Derived from the reference map by orthology, which does not show that the pathway is active here.

Genes
* 139116568: single-stranded DNA-binding protein, mitochondrial-like [K03111]
* 139150872: mismatch repair endonuclease PMS2-like isoform X1 [K10858]
* 139140721: DNA mismatch repair protein Mlh1-like [K08734]
* 139115072: LOW QUALITY PROTEIN: DNA mismatch repair protein Msh6-like [K08737]
* 139139349: DNA mismatch repair protein Msh2-like [K08735]
* 139121269: DNA mismatch repair protein Msh3-like isoform X1 [K08736]
* 139115339: replication factor C subunit 1-like isoform X1 [K10754]
* 139118834: replication factor C subunit 4-like [K10755]
* 139145901: replication factor C subunit 2-like [K10755]
* 139145937: replication factor C subunit 2-like [K10755]
* 139131325: replication factor C subunit 3-like [K10756]
* 139145833: replication factor C subunit 5-like isoform X1 [K10756]
* 139122593: uncharacterized protein [K04802]
* 139120504: exonuclease 1-like [K10746; EC 3.1.-.-]
* 139150418: exonuclease 1-like isoform X1 [K10746; EC 3.1.-.-]
* 139150513: exonuclease 1-like isoform X1 [K10746; EC 3.1.-.-]
* 139145249: replication protein A 70 kDa DNA-binding subunit-like [K07466]
* 139133616: replication protein A 32 kDa subunit-like [K10739]
* 139139976: replication protein A 14 kDa subunit-like [K10740]
* 139132158: LOW QUALITY PROTEIN: DNA polymerase delta catalytic subunit-like [K02327; EC 2.7.7.7]
* 139151891: DNA polymerase delta subunit 2-like isoform X1 [K02328]
* 139118533: DNA polymerase delta subunit 3-like [K03504]
* 139151915: DNA ligase 1-like isoform X1 [K10747; EC 6.5.1.1, 6.5.1.6, 6.5.1.7]

Name of this pathway: Mismatch repair - Ptychodera flava
KEGG pathway pfll03430
Class: Genetic Information Processing > Replication and repair

DNA mismatch repair (MMR) is a highly conserved biological pathway that plays a key role in maintaining genomic stability. MMR corrects DNA mismatches generated during DNA replication, thereby preventing mutations from becoming permanent in dividing cells. MMR also suppresses homologous recombination and was recently shown to play a role in DNA damage signaling. Defects in MMR are associated with genome-wide instability, predisposition to certain types of cancer including HNPCC, resistance to certain chemotherapeutic agents, and abnormalities in meiosis and sterility in mammalian systems. The Escherichia coli MMR pathway has been extensively studied and is well characterized. In E. coli, the mismatch-activated MutS-MutL-ATP complex licenses MutH to incise the nearest unmethylated GATC sequence. UvrD and an exonuclease generate a gap. This gap is filled by pol III and DNA ligase. The GATC sites are then methylated by Dam. Several human MMR proteins have been identified based on their homology to E. coli MMR proteins. These include human homologs of MutS and MutL. Although E. coli MutS and MutL proteins are homodimers, human MutS and MutL homologs are heterodimers. The role of hemimethylated dGATC sites as a signal for strand discrimination is not conserved from E. coli to human. Human MMR is presumed to be nick-directed in vivo, and is thought to discriminate daughter and template strands using a strand-specific nick.
